Pathway: Thiamine metabolism - Pseudomonas lundensis
KEGG pathway plq00730
Organism: Pseudomonas lundensis (Prokaryotes > Bacteria > other Gammaproteobacteria > Pseudomonas)
Genes are placed on KEGG's reference pathway by orthology. The organism may not use every step.
Class: Metabolism > Metabolism of cofactors and vitamins

Thiamine biosynthesis, prokaryotes, AIR (+ DXP/glycine) => TMP/TPP (module M00895, partly present)
1) Sulfur-carrier protein => Adenylyl-[sulfur-carrier protein]. Reaction R07459. No gene is listed for this step.
2) Adenylyl-[sulfur-carrier protein] => Thiocarboxy-[sulfur-carrier protein]. [Enzyme]-S-sulfanylcysteine + Adenylyl-[sulfur-carrier protein] + Reduced acceptor <=> AMP + Thiocarboxy-[sulfur-carrier protein] + [Enzyme]-cysteine + Acceptor (R07461, EC 2.8.1.4). Catalysed by tRNA uracil 4-sulfurtransferase: AA042_11640.
3) New starting compound: Glycine => Iminoglycine. Glycine + Oxygen <=> Iminoglycine + Hydrogen peroxide (R07463, EC 1.4.3.19). Catalysed by glycine oxidase: AA042_06255.
4) 1-Deoxy-D-xylulose 5-phosphate + Iminoglycine + Thiocarboxy-[sulfur-carrier protein] => 2-[(2R,5Z)-2-Carboxy-4-methylthiazol-5(2H)-ylidene]ethyl phosphate. 1-Deoxy-D-xylulose 5-phosphate + Iminoglycine + Thiocarboxy-[sulfur-carrier protein] <=> 2-[(2R,5Z)-2-Carboxy-4-methylthiazol-5(2H)-ylidene]ethyl phosphate + Sulfur-carrier protein + 2 H2O (R10247, EC 2.8.1.10). Catalysed by thiazole synthase: AA042_08845.
5) 2-[(2R,5Z)-2-Carboxy-4-methylthiazol-5(2H)-ylidene]ethyl phosphate => 2-(2-Carboxy-4-methylthiazol-5-yl)ethyl phosphate. Reaction R09977. No gene is listed for this step.
6) New starting compound: Aminoimidazole ribotide => 4-Amino-2-methyl-5-(phosphooxymethyl)pyrimidine. Aminoimidazole ribotide + S-Adenosyl-L-methionine <=> 4-Amino-2-methyl-5-(phosphooxymethyl)pyrimidine + 5'-Deoxyadenosine + L-Methionine + Formate + CO (R03472, EC 4.1.99.17). Catalysed by phosphomethylpyrimidine synthase: AA042_12505.
7) 4-Amino-2-methyl-5-(phosphooxymethyl)pyrimidine => 4-Amino-5-hydroxymethyl-2-methylpyrimidine diphosphate. ATP + 4-Amino-2-methyl-5-(phosphooxymethyl)pyrimidine <=> ADP + 4-Amino-5-hydroxymethyl-2-methylpyrimidine diphosphate (R04509, EC 2.7.4.7). Catalysed by hydroxymethylpyrimidine/phosphomethylpyrimidine kinase: AA042_06685.
8) 4-Amino-5-hydroxymethyl-2-methylpyrimidine diphosphate + 2-(2-Carboxy-4-methylthiazol-5-yl)ethyl phosphate => Thiamin monophosphate. 4-Amino-5-hydroxymethyl-2-methylpyrimidine diphosphate + 2-(2-Carboxy-4-methylthiazol-5-yl)ethyl phosphate <=> Thiamin monophosphate + Diphosphate + CO2 (R10712, EC 2.5.1.3). Catalysed by thiamine-phosphate pyrophosphorylase: AA042_06690.
9) Thiamin monophosphate => Thiamin diphosphate. ATP + Thiamin monophosphate <=> ADP + Thiamin diphosphate (R00617, EC 2.7.4.16). Catalysed by thiamine-monophosphate kinase: AA042_07175.

Thiamine salvage pathway, HMP/HET => TMP (module M00899, partly present)
1) 5-(2-Hydroxyethyl)-4-methylthiazole => 4-Methyl-5-(2-phosphooxyethyl)thiazole. Reaction R04448. No gene is listed for this step.
2) New starting compound: 4-Amino-5-hydroxymethyl-2-methylpyrimidine => 4-Amino-2-methyl-5-(phosphooxymethyl)pyrimidine. ATP + 4-Amino-5-hydroxymethyl-2-methylpyrimidine <=> ADP + 4-Amino-2-methyl-5-(phosphooxymethyl)pyrimidine (R03471, EC 2.7.1.49). Catalysed by hydroxymethylpyrimidine/phosphomethylpyrimidine kinase: AA042_06685.
3) 4-Amino-2-methyl-5-(phosphooxymethyl)pyrimidine => 4-Amino-5-hydroxymethyl-2-methylpyrimidine diphosphate. Reaction R04509 (AA042_06685), as in step 7 of module M00895.
4) 4-Amino-5-hydroxymethyl-2-methylpyrimidine diphosphate + 4-Methyl-5-(2-phosphooxyethyl)thiazole => Thiamin monophosphate. 4-Amino-5-hydroxymethyl-2-methylpyrimidine diphosphate + 4-Methyl-5-(2-phosphooxyethyl)thiazole <=> Diphosphate + Thiamin monophosphate (R03223, EC 2.5.1.3). Catalysed by thiamine-phosphate pyrophosphorylase: AA042_06690.

Further reactions
* Thiamin monophosphate => Thiamine. Thiamin monophosphate + H2O <=> Thiamine + Orthophosphate (R02135, EC 3.1.3.100). Catalysed by ribosome biogenesis GTPase / thiamine phosphate phosphatase: AA042_12600.
* Thiamin diphosphate => Thiamin monophosphate. Thiamin diphosphate + H2O <=> Thiamin monophosphate + Orthophosphate (R00615, EC 3.6.1.-). Catalysed by ribosome biogenesis GTPase / thiamine phosphate phosphatase: AA042_12600.
* Thiamin diphosphate => Thiamin triphosphate. Thiamin diphosphate + ADP <=> Thiamin triphosphate + AMP (R11319, EC 2.7.4.3). Catalysed by adenylate kinase: AA042_15665.
* D-Glyceraldehyde 3-phosphate + Pyruvate => 1-Deoxy-D-xylulose 5-phosphate. Pyruvate + D-Glyceraldehyde 3-phosphate <=> 1-Deoxy-D-xylulose 5-phosphate + CO2 (R05636, EC 2.2.1.7). Catalysed by 1-deoxy-D-xylulose-5-phosphate synthase: AA042_07150.
* [Enzyme]-cysteine + L-Cysteine => [Enzyme]-S-sulfanylcysteine. [Enzyme]-cysteine + L-Cysteine <=> [Enzyme]-S-sulfanylcysteine + L-Alanine (R07460, EC 2.8.1.7). Catalysed by cysteine desulfurase: AA042_17595, AA042_05350.
